Organism: Deinococcus humi. Proteins placed by automatic annotation (unreviewed entries).

Sub-pathway: AMP from IMP
Step 1 of 2: adenylosuccinate synthase (EC 6.3.4.4). Genes: purA (HNQ08_003922, A0A7W8K048)
  IMP + L-aspartate + GTP = N(6)-(1,2-dicarboxyethyl)-AMP + GDP + phosphate + 2 H(+) [RHEA:15753]
Step 2 of 2: adenylosuccinate lyase (EC 4.3.2.2). Genes: HNQ08_001301 (A0A7W8JUS4)
  (2S)-2-[5-amino-1-(5-phospho-beta-D-ribosyl)imidazole-4-carboxamido]succinate = 5-amino-1-(5-phospho-beta-D-ribosyl)imidazole-4-carboxamide + fumarate [RHEA:23920]
  N(6)-(1,2-dicarboxyethyl)-AMP = fumarate + AMP [RHEA:16853]

Pathway: AMP biosynthesis via de novo pathway (purine metabolism) in Deinococcus humi.
